Phenylacetate degradation in Blastochloris viridis

Class: Aromatic compound metabolism. Proteins placed by automatic annotation (unreviewed entries).

Member: phenylacetate--CoA ligase (EC 6.2.1.30). Genes: paaK_2 (BVIRIDIS_32330, A0A0P0IRE3)
  2-phenylacetate + ATP + CoA = phenylacetyl-CoA + AMP + diphosphate [RHEA:20956]
